# alpha-Linolenic acid metabolism - Fusarium verticillioides
KEGG pathway fvr00592
Organism: Fusarium verticillioides (Eukaryotes > Fungi > Ascomycetes > Sordariomycetes)
The steps and any description are KEGG's general ones. This genome's genes are matched to them by orthology.
Class: Metabolism > Lipid metabolism

## Reactions
  OPC8-CoA => trans-2-Enoyl-OPC8-CoA. OPC8-CoA + FAD <=> trans-2-Enoyl-OPC8-CoA + FADH2 (R07888, EC 1.3.3.6). Catalysed by acyl-CoA oxidase: FVEG_11982.
  3-Oxo-OPC8-CoA => OPC6-CoA. OPC6-CoA + Acetyl-CoA <=> CoA + 3-Oxo-OPC8-CoA (R07891, EC 2.3.1.16). Catalysed by acetyl-CoA acyltransferase 1: FVEG_01806, FVEG_03315, FVEG_04053, FVEG_10433, FVEG_13890.
  OPC6-CoA => trans-2-Enoyl-OPC6-CoA. OPC6-CoA + FAD <=> trans-2-Enoyl-OPC6-CoA + FADH2 (R07892, EC 1.3.3.6). Catalysed by acyl-CoA oxidase: FVEG_11982.
  3-Oxo-OPC6-CoA => OPC4-CoA. OPC4-CoA + Acetyl-CoA <=> CoA + 3-Oxo-OPC6-CoA (R07895, EC 2.3.1.16). Catalysed by acetyl-CoA acyltransferase 1: FVEG_01806, FVEG_03315, FVEG_04053, FVEG_10433, FVEG_13890.
  OPC4-CoA => trans-2-Enoyl-OPC4-CoA. OPC4-CoA + FAD <=> trans-2-Enoyl-OPC4-CoA + FADH2 (R07896, EC 1.3.3.6). Catalysed by acyl-CoA oxidase: FVEG_11982.
  3-Oxo-OPC4-CoA => (+)-7-Isojasmonic acid CoA. (+)-7-Isojasmonic acid CoA + Acetyl-CoA <=> CoA + 3-Oxo-OPC4-CoA (R07899, EC 2.3.1.16). Catalysed by acetyl-CoA acyltransferase 1: FVEG_01806, FVEG_03315, FVEG_04053, FVEG_10433, FVEG_13890.
  Phosphatidylcholine => (9Z,12Z,15Z)-Octadecatrienoic acid. Phosphatidylcholine + H2O <=> 1-Acyl-sn-glycero-3-phosphocholine + (9Z,12Z,15Z)-Octadecatrienoic acid (R07859, EC 3.1.1.4). Catalysed by TAG lipase / steryl ester hydrolase / phospholipase A2 / LPA acyltransferase: FVEG_12734; cytosolic phospholipase A2: FVEG_07273, FVEG_16317.

## Compounds on the reference map, across all species
Phosphatidylcholine; (9S,13S,15Z)-12-Oxophyto-10,15-dienoate; (9Z,15Z)-(13S)-12,13-Epoxyoctadeca-9,11,15-trienoic acid; (9S,13S,15Z)-12-Oxo-10,11-dihydrophyto-15-enoate; 13(S)-HPOT; (9Z,12Z,15Z)-Octadecatrienoic acid; (-)-Jasmonic acid; 3-Hexenol; Methyl jasmonate; Stearidonic acid; Traumatic acid; Traumatin; 3-Hexenal; 12-Oxo-9(Z)-dodecenoic acid; 13(S)-HOT; (+)-7-Isojasmonic acid; (+)-7-Isomethyljasmonate; Etherolenic acid; Colnelenic acid; 9(S)-HPOT; 9-Oxononanoic acid; 3,6-Nonadienal; 9,10-EOT; 10-OPDA; 9(S)-HOT; OPC8-CoA; trans-2-Enoyl-OPC8-CoA; 3-Oxo-OPC8-CoA; OPC6-CoA; trans-2-Enoyl-OPC6-CoA; 3-Oxo-OPC6-CoA; OPC4-CoA; trans-2-Enoyl-OPC4-CoA; 3-Oxo-OPC4-CoA; (+)-7-Isojasmonic acid CoA; 2(R)-HPOT; 2(R)-HOT; Heptadecatrienal; Norlinolenic acid; Volicitin; 17-Hydroxylinolenic acid; (3Z)-Hex-3-en-1-yl acetate; 9-Hydroxy-12-oxo-10(E),15(Z)-octadecadienoic acid; 9-Hydroxy-12-oxo-15(Z)-octadecenoic acid
